MapMan bin: Solute transport > primary active transport > V-type ATPase complex > membrane V0 subcomplex > subunit c
Species: Allium sativum
Database: MapMan bin assignment (PLAZA 5.0)
Identifier: 24.1.1.1.2
Parent bin: Solute transport > primary active transport > V-type ATPase complex > membrane V0 subcomplex

Genes assigned to this bin (8):
- Asa0G01543
- Asa0G05292
- Asa5G03447
- Asa7G02049
- Asa7G04284
- Asa8G02923
- Asa8G06142
- Asa8G06155
